Organism: Olea europaea
Source: MapMan bin assignment (PLAZA 5.0)

Genes assigned to this bin (2):
- Oeu022227.1
- Oeu026659.2

MapMan bin: RNA processing > mRNA silencing > miRNA pathway > DCL1-HYL1 miRNA biogenesis complex > component SERRATE
Identifier: 16.9.2.1.3
Parent bin: RNA processing > mRNA silencing > miRNA pathway > DCL1-HYL1 miRNA biogenesis complex
